MapMan bin: Chromatin organisation > post-translational histone modification > histone acetylation > NuA4 histone acetyltransferase complex > module shared with NuA4/SWR1 complexes
Species: Panicum hallii
Database: MapMan bin assignment (PLAZA 5.0)
Identifier: 12.3.1.1.5
Parent bin: Chromatin organisation > post-translational histone modification > histone acetylation > NuA4 histone acetyltransferase complex
Child terms with annotated genes: Chromatin organisation > post-translational histone modification > histone acetylation > NuA4 histone acetyltransferase complex > module shared with NuA4/SWR1 complexes > component ARP4 (1); Chromatin organisation > post-translational histone modification > histone acetylation > NuA4 histone acetyltransferase complex > module shared with NuA4/SWR1 complexes > component YAF9 (1); Chromatin organisation > post-translational histone modification > histone acetylation > NuA4 histone acetyltransferase complex > module shared with NuA4/SWR1 complexes > recruitment factor component SWC4 (1)

Chromatin organisation > post-translational histone modification > histone acetylation > NuA4 histone acetyltransferase complex > module shared with NuA4/SWR1 complexes > component ARP4 (1):
- Pahal.9G635800

Chromatin organisation > post-translational histone modification > histone acetylation > NuA4 histone acetyltransferase complex > module shared with NuA4/SWR1 complexes > component YAF9 (1):
Pahal.4G335100

Chromatin organisation > post-translational histone modification > histone acetylation > NuA4 histone acetyltransferase complex > module shared with NuA4/SWR1 complexes > recruitment factor component SWC4 (1):
Pahal.3G197600
